Glycolate biosynthesis in Tolumonas osonensis

Class: Organic acid metabolism. Proteins placed by automatic annotation (unreviewed entries).

Sub-pathway: glycolate from 2-phosphoglycolate
Step 1 of 1: phosphoglycolate phosphatase (EC 3.1.3.18). Genes: HNR75_001087 (A0A841GIQ6)
  2-phosphoglycolate + H2O = glycolate + phosphate [RHEA:14369]
